One subsystem of EMBL GEMs Deinococcus murrayi DSM 11303, a genome-scale metabolic model of Deinococcus murrayi DSM 11303: 47 reactions.
The model file names no subsystems; reactions are grouped by the subsystem or pathway that their identifiers have in BiGG, VMH, KEGG or MetaCyc, so a group may be only a fragment of its pathway.

1. 23cAMP transport via diffusion (extracellular to periplasm)
   2',3'-Cyclic AMP [extracellular space] ⇌ 2',3'-Cyclic AMP [periplasm]

2. 23cCMP transport via diffusion (extracellular to periplasm)
   2',3'-Cyclic CMP [extracellular space] ⇌ 2',3'-Cyclic CMP [periplasm]

3. 23cGMP transport via diffusion (extracellular to periplasm)
   2',3'-Cyclic GMP [extracellular space] ⇌ 2',3'-Cyclic GMP [periplasm]

4. 23cUMP transport via diffusion (extracellular to periplasm)
   2',3'-Cyclic UMP [extracellular space] ⇌ 2',3'-Cyclic UMP [periplasm]

5. LalaDgluMdap (tripeptide) transport via diffusion (extracellular to periplasm)
   L-alanine-D-glutamate-meso-2,6-diaminoheptanedioate [extracellular space] ⇌ L-alanine-D-glutamate-meso-2,6-diaminoheptanedioate [periplasm]

6. Adenine transport via diffusion (extracellular to periplasm)
   Adenine [extracellular space] ⇌ Adenine [periplasm]

7. AMP transport via diffusion (extracellular to periplasm)
   AMP [extracellular space] ⇌ AMP [periplasm]

8. GlcNAc-anhMurNAc transport via diffusion (extracellular to periplasm)
   N-Acetyl-D-glucosamine(anhydrous)N-Acetylmuramic acid [extracellular space] ⇌ N-Acetyl-D-glucosamine(anhydrous)N-Acetylmuramic acid [periplasm]

9. L-arginine transport via diffusion (extracellular to periplasm)
   L-Arginine [extracellular space] ⇌ L-Arginine [periplasm]

10. Arsenite transport via diffusion (extracellular to periplasm)
   Arsenite [extracellular space] ⇌ Arsenite [periplasm]

11. Calcium (Ca+2) transport via diffusion (extracellular to periplasm), EC 3.6.3.8
   Calcium [extracellular space] ⇌ Calcium [periplasm]

12. Cadmium (Cd+2) transport via diffusion (extracellular to periplasm)
   Cadmium [extracellular space] ⇌ Cadmium [periplasm]

13. Choline transport via diffusion (extracellular to periplasm)
   Choline [extracellular space] ⇌ Choline [periplasm]

14. CMP transport via diffusion (extracellular to periplasm)
   CMP [extracellular space] ⇌ CMP [periplasm]

15. Cobalt (Co+2) transport via diffusion (extracellular to periplasm)
   Co2+ [extracellular space] ⇌ Co2+ [periplasm]

16. Cytidine transport via diffusion (extracellular to periplasm)
   Cytidine [extracellular space] ⇌ Cytidine [periplasm]

17. D-Alanine transport via diffusion (extracellular to periplasm)
   D-Alanine [extracellular space] ⇌ D-Alanine [periplasm]

18. DAMP transport via diffusion (extracellular to periplasm)
   DAMP [extracellular space] ⇌ DAMP [periplasm]

19. Decanoate transport via diffusion (extracellular to periplasm)
   Decanoate (n-C10:0) [extracellular space] ⇌ Decanoate (n-C10:0) [periplasm]

20. DCMP transport via diffusion (extracellular to periplasm)
   DCMP [extracellular space] ⇌ DCMP [periplasm]

21. DGMP transport via diffusion (extracellular to periplasm)
   DGMP [extracellular space] ⇌ DGMP [periplasm]

22. Deoxyguanosine transport via diffusion (extracellular to periplasm)
   Deoxyguanosine [extracellular space] ⇌ Deoxyguanosine [periplasm]

23. DTMP transport via diffusion (extracellular to periplasm)
   DTMP [extracellular space] ⇌ DTMP [periplasm]

24. Iron (III) transport via diffusion (extracellular to periplasm)
   Fe3+ [extracellular space] ⇌ Fe3+ [periplasm]

25. Beta D-galactose transport via diffusion (extracellular to periplasm)
   Beta D-Galactose [extracellular space] ⇌ Beta D-Galactose [periplasm]

26. D-galactose transport via diffusion (extracellular to periplasm)
   D-Galactose [extracellular space] ⇌ D-Galactose [periplasm]

27. Glucose transport via diffusion (extracellular to periplasm)
   D-Glucose [extracellular space] ⇌ D-Glucose [periplasm]

28. Glycerol-3-phosphate transport via diffusion (extracellular to periplasm)
   Glycerol 3-phosphate [extracellular space] ⇌ Glycerol 3-phosphate [periplasm]

29. GMP transport via diffusion (extracellular to periplasm)
   GMP [extracellular space] ⇌ GMP [periplasm]

30. Guanosine transport via diffusion (extracellular to periplasm)
   Guanosine [extracellular space] ⇌ Guanosine [periplasm]

31. H2O transport via diffusion (extracellular to periplasm)
   H2O [extracellular space] ⇌ H2O [periplasm]
   Genes: none (spontaneous)

32. H2s transport via diffusion (extracellular to periplasm)
   Hydrogen sulfide [extracellular space] ⇌ Hydrogen sulfide [periplasm]

33. Mercury (Hg+2) transport via diffusion (extracellular to periplasm)
   Hg2+ [extracellular space] ⇌ Hg2+ [periplasm]

34. Hexanoate transport via diffusion (extracellular to periplasm)
   Hexanoate (n-C6:0) [extracellular space] ⇌ Hexanoate (n-C6:0) [periplasm]

35. L-isoleucine transport via diffusion (extracellular to periplasm)
   L-Isoleucine [extracellular space] ⇌ L-Isoleucine [periplasm]

36. IMP transport via diffusion (extracellular to periplasm)
   IMP [extracellular space] ⇌ IMP [periplasm]

37. Potassium transport via diffusion (extracellular to periplasm)
   Potassium [extracellular space] ⇌ Potassium [periplasm]

38. Magnesium (Mg+2) transport via diffusion (extracellular to periplasm)
   Magnesium [extracellular space] ⇌ Magnesium [periplasm]

39. Manganese (Mn+2) transport via diffusion (extracellular to periplasm)
   Mn2+ [extracellular space] ⇌ Mn2+ [periplasm]

40. Ammonia transport via diffusion (extracellular to periplasm)
   Ammonium [extracellular space] ⇌ Ammonium [periplasm]
   Genes: none (spontaneous)

41. Octanoate transport via diffusion (extracellular to periplasm)
   Octanoate (n-C8:0) [extracellular space] ⇌ Octanoate (n-C8:0) [periplasm]

42. Thymidine transport via diffusion (extracellular to periplasm)
   Thymidine [extracellular space] ⇌ Thymidine [periplasm]

43. UMP transport via diffusion (extracellular to periplasm)
   UMP [extracellular space] ⇌ UMP [periplasm]

44. L-valine transport via diffusion (extracellular to periplasm)
   L-Valine [extracellular space] ⇌ L-Valine [periplasm]

45. XMP transport via diffusion (extracellular to periplasm)
   Xanthosine 5'-phosphate [extracellular space] ⇌ Xanthosine 5'-phosphate [periplasm]

46. Xanthosine transport via diffusion (extracellular to periplasm)
   Xanthosine [extracellular space] ⇌ Xanthosine [periplasm]

47. Zinc (Zn+2) transport via diffusion (extracellular to periplasm)
   Zinc [extracellular space] ⇌ Zinc [periplasm]

Subsystem: Transport, Outer Membrane Porin